Polypeptide chain elongation in [Collinsella] massiliensis

Class: Protein biosynthesis. Proteins placed by automatic annotation (unreviewed entries).

Other members. Genes: efp (B5G02_04095, A0A1Y3Y3P7)
